Tetrahydrofolate biosynthesis in Tepidimonas thermarum

Class: Cofactor biosynthesis. Proteins placed by automatic annotation (unreviewed entries).

Sub-pathway: 7,8-dihydrofolate from 2-amino-4-hydroxy-6-hydroxymethyl-7,8-dihydropteridine diphosphate and 4-aminobenzoate
Step 1 of 2: dihydropteroate synthase (EC 2.5.1.15). Genes: folP (Tther_00047, A0A554X8W3)
  (7,8-dihydropterin-6-yl)methyl diphosphate + 4-aminobenzoate = 7,8-dihydropteroate + diphosphate [RHEA:19949]
Step 2 of 2: tetrahydrofolate synthase (EC 6.3.2.17); dihydrofolate synthase (EC 6.3.2.12). Genes: folC (Tther_00579, A0A554X633)
  (6S)-5,6,7,8-tetrahydrofolyl-(gamma-L-Glu)(n) + L-glutamate + ATP = (6S)-5,6,7,8-tetrahydrofolyl-(gamma-L-Glu)(n+1) + ADP + phosphate + H(+) [RHEA:10580]
  7,8-dihydropteroate + L-glutamate + ATP = 7,8-dihydrofolate + ADP + phosphate + H(+) [RHEA:23584]
  10-formyltetrahydrofolyl-(gamma-L-Glu)(n) + L-glutamate + ATP = 10-formyltetrahydrofolyl-(gamma-L-Glu)(n+1) + ADP + phosphate + H(+) [RHEA:51904]
  (6R)-5,10-methylenetetrahydrofolyl-(gamma-L-Glu)(n) + L-glutamate + ATP = (6R)-5,10-methylenetetrahydrofolyl-(gamma-L-Glu)(n+1) + ADP + phosphate + H(+) [RHEA:51912]

Sub-pathway: 5,6,7,8-tetrahydrofolate from 7,8-dihydrofolate
Step 1 of 1: dihydrofolate reductase (EC 1.5.1.3). Genes: folA (Tther_02261, A0A554WXA7)
  (6S)-5,6,7,8-tetrahydrofolate + NADP(+) = 7,8-dihydrofolate + NADPH + H(+) [RHEA:15009]

Not placed at a step:
Other members. Genes: folK (Tther_00438, A0A554X703)
